Pyrimidine degradation in Geobacillus kaustophilus HTA426

Genome GCF_000009785.1 (Bacilli); 6 of 7 orthologous groups present.

- SsuD, Pyrimidine monooxygenase RutA (COG2141; EC 1.14.99.46): GK_RS08550 (WP_013523714.1, 334 aa)
- PncA, Ureidoacrylate amidohydrolase (COG1335; EC 3.5.1.110): GK_RS09520 (WP_011231310.1, 183 aa)
- RidA, Enamine deaminase RidA (COG0251; EC 3.5.99.10): GK_RS00495 (WP_011229557.1, 124 aa)
- NfnB, Malonic semialdehyde reductase (COG0778; EC 1.1.1.298): GK_RS08650 (WP_011231147.1, 249 aa)
- RutF, NADH-flavin reductase (COG1853; EC 1.5.1.42): GK_RS15475 (WP_011232491.1, 155 aa)
- UraA, Xanthine/uracil permease (COG2233): GK_RS06190 (WP_011230648.1, 432 aa)
Not found in this genome: YdfG (COG4221)
